Organism: Gloeothece citriformis PCC 7424. Proteins placed by automatic annotation (unreviewed entries).

Member: phosphatidylglycerol--prolipoprotein diacylglyceryl transferase (EC 2.5.1.145). Genes: lgt (PCC7424_4345, B7K712)
  L-cysteinyl-[prolipoprotein] + a 1,2-diacyl-sn-glycero-3-phospho-(1'-sn-glycerol) = an S-1,2-diacyl-sn-glyceryl-L-cysteinyl-[prolipoprotein] + sn-glycerol 1-phosphate + H(+) [RHEA:56712]

Pathway: lipoprotein biosynthesis (diacylglyceryl transfer) (protein modification) in Gloeothece citriformis PCC 7424.
